# Sphingolipid metabolism - Leucobacter aridicollis
KEGG pathway lari00600
Organism: Leucobacter aridicollis (Prokaryotes > Bacteria > Actinomycetota > Leucobacter)
Genes are placed on KEGG's reference pathway by orthology. The organism may not use every step.
Class: Metabolism > Lipid metabolism

Reactions:
- Sphingosine 1-phosphate => Ethanolamine phosphate. Sphingosine 1-phosphate <=> Ethanolamine phosphate + Hexadecenal (R06516, EC 4.1.2.27). Catalysed by sphinganine-1-phosphate aldolase: KI794_04450.
- Sphinganine 1-phosphate => Ethanolamine phosphate. Sphinganine 1-phosphate <=> Ethanolamine phosphate + Hexadecanal (R02464, EC 4.1.2.27). Catalysed by sphinganine-1-phosphate aldolase: KI794_04450.
